A KEGG organism pathway
Organism: Archangium gephyra (Prokaryotes > Bacteria > Myxococcota > Archangium)
Genes are placed on KEGG's reference pathway by orthology. The organism may not use every step.

## Reactions
  UDP-glucose <=> UDP-glucuronate. UDP-glucose + H2O + 2 NAD+ <=> UDP-glucuronate + 2 NADH + 2 H+ (R00286, EC 1.1.1.22). Catalysed by UDPglucose 6-dehydrogenase: AA314_02139.
  Xylitol <=> D-Xylulose. Xylitol + NAD+ <=> D-Xylulose + NADH + H+ (R01896, EC 1.1.1.14). Catalysed by L-iditol 2-dehydrogenase: AA314_03900.
  D-Xylulose <=> D-Xylulose 5-phosphate. ATP + D-Xylulose <=> ADP + D-Xylulose 5-phosphate (R01639, EC 2.7.1.17). Catalysed by xylulokinase: AA314_09214.
  D-Ribulose 5-phosphate <=> D-Xylulose 5-phosphate (R01529, EC 5.1.3.1). Catalysed by ribulose-phosphate 3-epimerase: AA314_08835.
  D-Ribulose 1-phosphate <=> Glycerone phosphate + Glycolaldehyde (R12696, EC 4.1.2.17). Catalysed by L-fuculose-phosphate aldolase: AA314_00168.

Name of this pathway: Pentose and glucuronate interconversions - Archangium gephyra
KEGG pathway age00040
Class: Metabolism > Carbohydrate metabolism
